Propanoyl-CoA degradation in Roseovarius nubinhibens ISM

Class: Metabolic intermediate metabolism. Proteins placed by automatic annotation (unreviewed entries).

Sub-pathway: succinyl-CoA from propanoyl-CoA
Step 1 of 3: propionyl-CoA carboxylase (EC 6.4.1.3). Genes: ISM_16820 (A3SQ08)
  propanoyl-CoA + hydrogencarbonate + ATP = (S)-methylmalonyl-CoA + ADP + phosphate + H(+) [RHEA:23720]
